Glutathione biosynthesis in Mesorhizobium erdmanii

Class: Sulfur metabolism. Proteins placed by automatic annotation (unreviewed entries).

Sub-pathway: glutathione from L-cysteine and L-glutamate
Step 2 of 2: glutathione synthase (EC 6.3.2.3). Genes: gshB (EB233_03730, A0A6M7UC06)
  gamma-L-glutamyl-L-cysteine + glycine + ATP = glutathione + ADP + phosphate + H(+) [RHEA:13557]
